Organism: Neobacillus piezotolerans. Proteins placed by automatic annotation (unreviewed entries).

Sub-pathway: L-valine from pyruvate
Step 1 of 4: acetolactate synthase (EC 2.2.1.6). Genes: DRW41_15490 (A0A3D8GNF1), DRW41_15485 (A0A3D8GNL9)
  2 pyruvate + H(+) = (2S)-2-acetolactate + CO2 [RHEA:25249]
Step 2 of 4: ketol-acid reductoisomerase (NADP(+)) (EC 1.1.1.86); ketol-acid reductoisomerase [NAD(P)(+)] (EC 1.1.1.383). Genes: ilvC (DRW41_15495, A0A3D8GNC5)
  (2R)-2,3-dihydroxy-3-methylbutanoate + NADP(+) = (2S)-2-acetolactate + NADPH + H(+) [RHEA:22068]
  (2R,3R)-2,3-dihydroxy-3-methylpentanoate + NADP(+) = (S)-2-ethyl-2-hydroxy-3-oxobutanoate + NADPH + H(+) [RHEA:13493]
Step 3 of 4: dihydroxy-acid dehydratase (EC 4.2.1.9). Genes: ilvD (DRW41_15480, A0A3D8GNX7)
  (2R,3R)-2,3-dihydroxy-3-methylpentanoate = (S)-3-methyl-2-oxopentanoate + H2O [RHEA:27694]
  (2R)-2,3-dihydroxy-3-methylbutanoate = 3-methyl-2-oxobutanoate + H2O [RHEA:24809]
Step 4 of 4: branched-chain-amino-acid transaminase (EC 2.6.1.42). Genes: ilvE (DRW41_15475, A0A3D8GNY1)
  L-valine + 2-oxoglutarate = 3-methyl-2-oxobutanoate + L-glutamate [RHEA:24813]
  L-leucine + 2-oxoglutarate = 4-methyl-2-oxopentanoate + L-glutamate [RHEA:18321]
  L-isoleucine + 2-oxoglutarate = (S)-3-methyl-2-oxopentanoate + L-glutamate [RHEA:24801]

Pathway: L-valine biosynthesis (amino-acid biosynthesis) in Neobacillus piezotolerans.
